A KEGG organism pathway
Organism: Sorangium sp. So ce836 (Prokaryotes > Bacteria > Myxococcota > Sorangium)
Derived from the reference map by orthology, which does not show that the pathway is active here.
Only part of this genome's gene assignments is listed here.

Reactions:
  cis-4-Hydroxy-D-proline => 1-Pyrroline-4-hydroxy-2-carboxylate. cis-4-Hydroxy-D-proline + Oxygen <=> 1-Pyrroline-4-hydroxy-2-carboxylate + Hydrogen peroxide (R04221, EC 1.4.3.3). Catalysed by D-amino-acid oxidase: aao (NQZ70_06852).
  D-Arginine => D-Ornithine. D-Arginine + H2O <=> D-Ornithine + Urea (R02458, EC 3.5.3.10). Catalysed by guanidinobutyrase / D-arginase: gbh (NQZ70_00048).
  D-Ornithine => 5-Amino-2-oxopentanoic acid. D-Ornithine + H2O + Oxygen <=> 5-Amino-2-oxopentanoic acid + Ammonia + Hydrogen peroxide (R02457, EC 1.4.3.3). Catalysed by D-amino-acid oxidase: aao.
  D-Arginine => 5-Guanidino-2-oxopentanoate. D-Arginine + H2O + Oxygen <=> 5-Guanidino-2-oxopentanoate + Ammonia + Hydrogen peroxide (R02923, EC 1.4.3.3). Catalysed by D-amino-acid oxidase: aao.
  L-Alanine <=> D-Alanine (R00401, EC 5.1.1.1). Catalysed by alanine racemase: alr1 (NQZ70_08604).
  D-Alanine => D-Alanyl-D-alanine. ATP + 2 D-Alanine <=> ADP + Orthophosphate + D-Alanyl-D-alanine (R01150, EC 6.3.2.4). Catalysed by D-alanine-D-alanine ligase: ddlA (NQZ70_00831), ddl_2 (NQZ70_01925), ddl_3 (NQZ70_03544), ddl_5 (NQZ70_08202).
  D-Glutamine => D-Glutamate. D-Glutamine + H2O <=> D-Glutamate + Ammonia (R01579, EC 3.5.1.2). Catalysed by phosphoribosylformylglycinamidine synthase subunit PurQ / glutaminase: purQ (NQZ70_08656).
  D-Glutamate => UDP-N-acetylmuramoyl-L-alanyl-D-glutamate. ATP + UDP-N-acetylmuramoyl-L-alanine + D-Glutamate <=> ADP + Orthophosphate + UDP-N-acetylmuramoyl-L-alanyl-D-glutamate (R02783, EC 6.3.2.9). Catalysed by UDP-N-acetylmuramoylalanine--D-glutamate ligase: murD (NQZ70_02156).
  L-Glutamate <=> D-Glutamate (R00260, EC 5.1.1.3). Catalysed by glutamate racemase: murI (NQZ70_06132).
  D-Cysteine => Pyruvate. D-Cysteine + H2O <=> Hydrogen sulfide + Ammonia + Pyruvate (R01874, EC 4.4.1.15). Catalysed by D-cysteine desulfhydrase: dcyD_2 (NQZ70_07145), dcyD_3 (NQZ70_07549).
  D-Proline => 1-Pyrroline-2-carboxylate. D-Proline + Oxygen <=> 1-Pyrroline-2-carboxylate + Hydrogen peroxide (R02894, EC 1.4.3.3). Catalysed by D-amino-acid oxidase: aao.
  LL-2,6-Diaminoheptanedioate <=> meso-2,6-Diaminoheptanedioate (R02735, EC 5.1.1.7). Catalysed by diaminopimelate epimerase: dapF (NQZ70_09652).
  meso-2,6-Diaminoheptanedioate => L-Lysine. meso-2,6-Diaminoheptanedioate <=> L-Lysine + CO2 (R00451, EC 4.1.1.20). Catalysed by diaminopimelate decarboxylase: lysA_1 (NQZ70_07012), lysA_2 (NQZ70_08414).
  D-Lysine <=> (2R,5S)-2,5-Diaminohexanoate (R02852, EC 5.4.3.3). Catalysed by beta-lysine 5,6-aminomutase alpha subunit: kamD (NQZ70_03687).

The pathway described above: D-Amino acid metabolism - Sorangium sp. So ce836
KEGG pathway sorg00470
Class: Metabolism > Metabolism of other amino acids
